Glycine biosynthesis in Ruegeria marisrubri

Class: Amino-acid biosynthesis. Proteins placed by automatic annotation (unreviewed entries).

Sub-pathway: glycine from L-serine
Step 1 of 1: glycine hydroxymethyltransferase (EC 2.1.2.1). Genes: glyA (AVO45_11075, A0A0X3TMR8)
  (6R)-5,10-methylene-5,6,7,8-tetrahydrofolate + glycine + H2O = (6S)-5,6,7,8-tetrahydrofolate + L-serine [RHEA:15481]
